Dimethylallyl diphosphate biosynthesis in Burkholderia singularis

Class: Isoprenoid biosynthesis. Proteins placed by automatic annotation (unreviewed entries).

Sub-pathway: dimethylallyl diphosphate from (2E)-4-hydroxy-3-methylbutenyl diphosphate
Step 1 of 1: 4-hydroxy-3-methylbut-2-enyl diphosphate reductase (EC 1.17.7.4). Genes: ispH (WS67_23110, A0A103DW88), ispH (WS67_03655, A0A103E7T6)
  isopentenyl diphosphate + 2 oxidized [2Fe-2S]-[ferredoxin] + H2O = (2E)-4-hydroxy-3-methylbut-2-enyl diphosphate + 2 reduced [2Fe-2S]-[ferredoxin] + 2 H(+) [RHEA:24488]
  dimethylallyl diphosphate + 2 oxidized [2Fe-2S]-[ferredoxin] + H2O = (2E)-4-hydroxy-3-methylbut-2-enyl diphosphate + 2 reduced [2Fe-2S]-[ferredoxin] + 2 H(+) [RHEA:24825]

Sub-pathway: dimethylallyl diphosphate from isopentenyl diphosphate
Step 1 of 1: isopentenyl-diphosphate Delta-isomerase (EC 5.3.3.2). Genes: idi (WS67_21090, A0A103DXL1), idi (WS67_09825, A0A103E4C8), idi (WS67_00035, A0A103E779)
  isopentenyl diphosphate = dimethylallyl diphosphate [RHEA:23284]
